Thiamine diphosphate biosynthesis in Loigolactobacillus backii

Class: Cofactor biosynthesis. Proteins placed by automatic annotation (unreviewed entries).

Sub-pathway: 4-methyl-5-(2-phosphoethyl)-thiazole from 5-(2-hydroxyethyl)-4-methylthiazole
Step 1 of 1: hydroxyethylthiazole kinase (EC 2.7.1.50). Genes: thiM (AYR53_03080, A0A192GZ82)
  5-(2-hydroxyethyl)-4-methylthiazole + ATP = 4-methyl-5-(2-phosphooxyethyl)-thiazole + ADP + H(+) [RHEA:24212]

Sub-pathway: thiamine phosphate from 4-amino-2-methyl-5-diphosphomethylpyrimidine and 4-methyl-5-(2-phosphoethyl)-thiazole
Step 1 of 1: thiamine phosphate synthase (EC 2.5.1.3). Genes: thiE (AYR53_03090, A0A192H1L8)
  2-(2-carboxy-4-methylthiazol-5-yl)ethyl phosphate + 4-amino-2-methyl-5-(diphosphooxymethyl)pyrimidine + 2 H(+) = thiamine phosphate + CO2 + diphosphate [RHEA:47848]
  2-[(2R,5Z)-2-carboxy-4-methylthiazol-5(2H)-ylidene]ethyl phosphate + 4-amino-2-methyl-5-(diphosphooxymethyl)pyrimidine + 2 H(+) = thiamine phosphate + CO2 + diphosphate [RHEA:47844]
  4-methyl-5-(2-phosphooxyethyl)-thiazole + 4-amino-2-methyl-5-(diphosphooxymethyl)pyrimidine + H(+) = thiamine phosphate + diphosphate [RHEA:22328]

Not placed at a step:
Member: tRNA uracil 4-sulfurtransferase (EC 2.8.1.4). Genes: thiI (AYR53_10560, A0A192H4M5)
  [ThiI sulfur-carrier protein]-S-sulfanyl-L-cysteine + a uridine in tRNA + 2 reduced [2Fe-2S]-[ferredoxin] + ATP + H(+) = [ThiI sulfur-carrier protein]-L-cysteine + a 4-thiouridine in tRNA + 2 oxidized [2Fe-2S]-[ferredoxin] + AMP + diphosphate [RHEA:24176]
  [ThiS sulfur-carrier protein]-C-terminal Gly-Gly-AMP + S-sulfanyl-L-cysteinyl-[cysteine desulfurase] + AH2 = [ThiS sulfur-carrier protein]-C-terminal-Gly-aminoethanethioate + L-cysteinyl-[cysteine desulfurase] + A + AMP + 2 H(+) [RHEA:43340]
